Target: F1M3N2
Organism: Rattus norvegicus (translated from human by orthology)
Identifier: F1M3N2

Regulation collected from pathway and interaction resources:
A6J4J4 acts on F1M3N2 [SPIKE; PMID 17525332]
Foxp3 regulates transcription of F1M3N2 [HTRIdb; PMID 20554955]
Binding partners, no direction known: A0A8I6ADJ6 [HINT, HPRD, IntAct, Lit-BM-17; PMID 20231385, 23334297, 26496610, 27881301, 33961781, 37398436, 38459127, 15502821, 20404110, 26186194, 27705803]; A6KCZ8 [HINT, HPRD, IntAct, Lit-BM-17; PMID 20231385, 20562864, 15502821, 32814053, 27705803]; Cbx1 [HINT, Lit-BM-17; PMID 20231385, 35271311, 27705803]; F1M3N2 [HINT, HPRD; PMID 27881301, 15502821]; Knl1 [HINT, Lit-BM-17; PMID 20231385, 21199919, 24530301, 26496610, 33961781, 38459127, 26186194]; Mis12 [HINT, HPRD, IntAct; PMID 26496610, 27881301, 33961781, 35271311, 37398436, 38459127, 15502821]